MapMan bin: Phytohormone action > signalling peptides > CRP (cysteine-rich-peptide) category
Species: Pisum sativum
Database: MapMan bin assignment (PLAZA 5.0)
Identifier: 11.10.2
Parent bin: Phytohormone action > signalling peptides
Child terms with annotated genes: Phytohormone action > signalling peptides > CRP (cysteine-rich-peptide) category > GASA/GAST-peptide activity (26); Phytohormone action > signalling peptides > CRP (cysteine-rich-peptide) category > STIG1-peptide activity (6); Phytohormone action > signalling peptides > CRP (cysteine-rich-peptide) category > EPF/EPFL-peptide activity (22); Phytohormone action > signalling peptides > CRP (cysteine-rich-peptide) category > RALF/RALFL-peptide activity (11); Phytohormone action > signalling peptides > CRP (cysteine-rich-peptide) category > EC1-peptide activity (3)

Phytohormone action > signalling peptides > CRP (cysteine-rich-peptide) category > GASA/GAST-peptide activity (26):
Psat5g039600, Psat0s410g0040, Psat0s10939g0040, Psat3g197600, Psat2g067400, Psat4g098040, Psat6g014400, Psat6g002920, Psat2g048160, Psat0s2968g0040, Psat7g074080, Psat4g126760, Psat5g198680, Psat4g056040, Psat6g120160, Psat3g076120, Psat6g002960, Psat2g081280, Psat3g049320, Psat5g013120, Psat5g148720, Psat6g003000, Psat6g187360, Psat1g079160, Psat5g253640,
Psat6g002880

Phytohormone action > signalling peptides > CRP (cysteine-rich-peptide) category > STIG1-peptide activity (6):
- Psat0s4506g0080
- Psat1g178680
- Psat1g178720
- Psat1g178760
- Psat2g012240
- Psat5g173760

Phytohormone action > signalling peptides > CRP (cysteine-rich-peptide) category > EPF/EPFL-peptide activity (22):
Psat7g201840, Psat0s777g0080, Psat5g302160, Psat0s10521g0040, Psat2g172760, Psat5g090560, Psat6g022040, Psat7g256400, Psat0s3235g0040, Psat4g038120, Psat5g291960, Psat5g302680, Psat7g201440, Psat2g051320, Psat4g187440, Psat0s4060g0200, Psat5g271480, Psat1g013360, Psat0s1437g0080, Psat5g019920, Psat6g202360, Psat7g201800

Phytohormone action > signalling peptides > CRP (cysteine-rich-peptide) category > RALF/RALFL-peptide activity (11):
Psat0s4314g0080, Psat1g080720, Psat1g081440, Psat2g166520, Psat3g022600, Psat4g026000, Psat5g099640, Psat5g231640, Psat7g076040, Psat7g114440, Psat7g114480

Phytohormone action > signalling peptides > CRP (cysteine-rich-peptide) category > EC1-peptide activity (3):
Psat0s3756g0040, Psat5g183680, Psat5g064000
